A KEGG organism pathway
Organism: Geitlerinema sp. PCC 7407 (Prokaryotes > Bacteria > Cyanobacteriota > Geitlerinema)
Derived from the reference map by orthology, which does not show that the pathway is active here.
Only part of this genome's gene assignments is listed here.

Genes:
- GEI7407_3280: ATP-binding region ATPase domain protein [K04079]
- GEI7407_0975: heat shock protein Hsp20 [K13993]
- GEI7407_3643: heat shock protein Hsp20 [K13993]

This pathway is Protein processing in endoplasmic reticulum - Geitlerinema sp. PCC 7407.
KEGG pathway gei04141
Class: Genetic Information Processing > Folding, sorting and degradation
